Clusters of the STRING functional association network
Organism: Chromobacterium violaceum ATCC 12472

Bacterial-type flagellum basal body, rod, and Flagellar basal body rod FlgEFG protein C-terminal: flgA, flgB, flgC2, flgD2, flgE2, flgF2, flgG2, flgH2, flgI2, flgK1, flgJ, flgI1, flgH1, flgG1, flgF1, flgE1, flgD1, flgC1, fliG1, fliF1, fliE
Aminoacyl-tRNA synthetase: leuS, proS, metG, pheS, pheT, alaS, gltX, argS, valS, tyrS, ileS, aspS
Flagellar basal body rod protein, conserved site, and Bacterial-type flagellum basal body, distal rod: flgK1, flgJ, flgI1, flgH1, flgG1, flgF1, flgE1, flgD1, flgC1, flgB
Flagellar basal body rod protein, conserved site: flgF1, flgE1, flgD1, flgC1, flgB
Flagellar basal body rod protein, N-terminal, and FlgD Ig-like domain: flgB, flgC2, flgD2, flgE2, flgF2
Aminoacyl-tRNA synthetase, class Ia, anticodon-binding: leuS, proS, metG, argS, ileS
Mixed, incl. SpoA-like superfamily, and Flagellar export FliJ: fliO, fliN, fliM, fliL, CV_RS15380, fliJ
Mixed, incl. FliG middle domain, and Flagellar M-ring C-terminal: fliD, fliI2, fliH, fliG2, fliF2
Bacterial flagellum protein export, and Bacterial-type flagellum assembly: flhA, flhB1, CV_RS12740, spaS, CV_RS14725, fliN, fliP, fliQ2, fliR2, flhB2, fhiA, fliR1, fliQ1, fliP-2
Bacterial flagellum protein export, and Flagellar biosynthesis protein FliR: flhA, flhB1, fliP, fliQ2, fliR2, flhB2
Mixed, incl. Flagellar transport protein FliP, and Flagellar biosynthesis protein FliR: spaS, fhiA, fliR1, fliQ1, fliP-2
Mixed, incl. Flagellin, and FlgN protein: flgM, CV_RS04895, fliA1, flgK2, flgL2, flgL1, flgN, fliA2, CV_RS14670, fliS2, flaD
Flagellar hook-associated protein 3, and Flagellar protein FliS: flgK2, flgL2, flgL1, fliS2, flaD
Motility protein A-like, and Motility protein B-like, N-terminal domain: motA2, motB1, motA1, motB2, lafU, lafT
Secreted, and Flagellar protein FliS: fliD, fliS, flaG, fliC3, fliC1
Bacterial chemotaxis: tar, CV_RS00415, CV_RS01205, CV_RS01240, CV_RS01910, aer, tap, CV_RS03460, CV_RS04375, cheB2, cheD1, CV_RS23765, cheW3, CV_RS04955, cheA2, cheY2, CV_RS06485, nahY, CV_RS07100, CV_RS22100, CV_RS08100, CV_1698, CV_RS08415, CV_RS09055, CV_RS12045, cheB1, cheR1, cheW1, CV_RS12265, cheA1, CV_RS24115, CV_RS22210, CV_RS13970, CV_RS14005, CV_2889, cheV3, CV_RS15420, CV_RS15790, CV_RS16195, CV_RS16365, cheD2, cheB3, cheR2, CV_RS24420, cheW2, cheA, cheY4, cheV2, cheV1, cheY3, cheZ, CV_RS17010, CV_RS18055, cheR3, CV_RS19135, CV_RS20580, CV_RS20585, CV_RS22455, trg
Bacterial chemotaxis: tar, CV_RS00415, CV_RS01205, CV_RS01240, CV_RS01910, aer, tap, CV_RS03460, cheB2, cheD1, CV_RS23765, cheW3, CV_RS04955, cheA2, cheY2, CV_RS06485, nahY, CV_RS07100, CV_RS22100, CV_RS08100, CV_1698, CV_RS09055, CV_RS12045, cheB1, cheR1, cheW1, CV_RS12265, cheA1, CV_RS24115, CV_RS22210, CV_RS13970, CV_RS14005, cheV3, CV_RS15420, CV_RS15790, cheD2, cheB3, cheR2, CV_RS24420, cheW2, cheA, cheY4, cheV2, cheV1, cheY3, cheZ, CV_RS17010, CV_RS18055, cheR3, CV_RS20580, CV_RS20585, CV_RS22455, trg
Bacterial chemotaxis: tar, CV_RS00415, CV_RS01205, CV_RS01240, CV_RS01910, aer, cheB2, cheD1, CV_RS23765, cheW3, CV_RS04955, cheA2, cheY2, nahY, CV_RS07100, CV_RS22100, CV_RS08100, CV_1698, CV_RS09055, CV_RS12045, cheB1, cheR1, cheW1, CV_RS12265, cheA1, CV_RS24115, CV_RS22210, CV_RS13970, cheV3, CV_RS15420, CV_RS15790, cheD2, cheB3, cheR2, CV_RS24420, cheW2, cheA, cheY4, cheV2, cheV1, cheY3, cheZ, CV_RS17010, CV_RS18055, cheR3, CV_RS20580, CV_RS22455, trg
Bacterial chemotaxis: tar, CV_RS01205, CV_RS01910, aer, cheB2, cheD1, CV_RS23765, cheW3, CV_RS04955, cheA2, cheY2, nahY, CV_RS07100, CV_RS22100, CV_RS08100, CV_1698, CV_RS09055, CV_RS12045, cheB1, cheR1, cheW1, CV_RS12265, cheA1, CV_RS24115, CV_RS22210, cheV3, CV_RS15420, CV_RS15790, cheD2, cheB3, cheR2, CV_RS24420, cheW2, cheA, cheY4, cheV2, cheV1, cheY3, cheZ, CV_RS17010, cheR3, CV_RS20580, trg
Bacterial chemotaxis: tar, cheB2, cheD1, CV_RS23765, cheW3, CV_RS04955, cheA2, cheY2, nahY, CV_RS07100, CV_RS22100, CV_RS08100, CV_1698, cheB1, cheR1, cheW1, CV_RS12265, cheA1, CV_RS24115, CV_RS22210, cheV3, CV_RS15420, CV_RS15790, cheD2, cheB3, cheR2, CV_RS24420, cheW2, cheA, cheY4, cheV2, cheV1, cheY3, cheZ, CV_RS17010, cheR3, CV_RS20580, trg
Bacterial chemotaxis: tar, cheB2, cheD1, CV_RS23765, cheW3, CV_RS04955, cheA2, cheY2, CV_RS07100, CV_RS08100, CV_1698, cheB1, cheR1, cheW1, CV_RS12265, cheA1, CV_RS24115, cheV3, CV_RS15420, cheD2, cheB3, cheR2, CV_RS24420, cheW2, cheA, cheY4, cheV2, cheV1, cheY3, cheZ, CV_RS17010, cheR3, trg
Mixed, incl. CheW-like domain, and Chemotaxis: cheA2, CV_RS07100, CV_RS08100, CV_1698, cheB1, cheR1, cheW1, CV_RS12265, cheA1, CV_RS24115, cheV3, CV_RS15420, cheV2, cheV1, cheY3, cheZ, CV_RS17010, cheR3, trg
Mixed, incl. CheW-like domain, and Chemotaxis: cheA2, CV_RS07100, CV_RS08100, CV_1698, CV_RS15420, cheV2, cheV1, cheY3, cheZ, CV_RS17010, cheR3
Mixed, incl. CheW-like domain, and Chemotaxis protein methyltransferase CheR: cheA2, CV_RS07100, CV_RS08100, CV_RS15420, cheV1, cheR3
CheW-like domain, and Flagellar rotation: CV_1698, cheV2, cheY3, cheZ, CV_RS17010
Mixed, incl. Chemotaxis protein CheW, and Chemotaxis protein methyltransferase CheR: cheB1, cheR1, cheW1, CV_RS12265, CV_RS24115
Mixed, incl. Protein-glutamine glutaminase activity, and Chemotaxis protein CheW: tar, cheB2, cheD1, CV_RS23765, cheW3, CV_RS04955, cheY2, cheD2, cheB3, cheR2, CV_RS24420, cheW2, cheA, cheY4
Mixed, incl. Protein-glutamine glutaminase activity, and CheW-like domain: tar, cheD2, cheB3, cheR2, CV_RS24420, cheW2, cheA, cheY4
Mixed, incl. Protein-glutamine glutaminase activity, and Chemotaxis protein CheW: cheB2, cheD1, CV_RS23765, cheW3, CV_RS04955, cheY2
Motif C-terminal to PAS motifs (likely to contribute to PAS structural domain), and cheY-homologous receiver domain: pleD, CV_RS00620, CV_0208, CV_RS01865, CV_0542, CV_0812, CV_0841, CV_RS04300, CV_RS04480, CV_RS04930, CV_RS05090, CV_RS22040, CV_RS05460, CV_RS05640, CV_RS05845, CV_RS06720, CV_RS07720, CV_RS07725, CV_RS07735, CV_RS07740, CV_RS07940, CV_RS07950, CV_RS08175, CV_RS08425, CV_1852, CV_RS09135, CV_RS24315, CV_1951, CV_RS10840, CV_RS10850, CV_RS10880, CV_RS22175, CV_RS11725, CV_RS11730, evgS, hik2, CV_RS12245, CV_RS12555, CV_RS22195, CV_RS12720, CV_RS12725, CV_RS22205, CV_RS22260, CV_RS14500, CV_RS14765, CV_RS22305, CV_RS16065, CV_RS16070, hydH, CV_RS16475, CV_RS17270, CV_RS17275, CV_RS22360, CV_RS21735
Motif C-terminal to PAS motifs (likely to contribute to PAS structural domain), and Signal transduction histidine kinase, dimerisation/phosphoacceptor domain: pleD, CV_RS00620, CV_0208, CV_RS01865, CV_0542, CV_0812, CV_0841, CV_RS04300, CV_RS04930, CV_RS05090, CV_RS22040, CV_RS05460, CV_RS05640, CV_RS05845, CV_RS06720, CV_RS07720, CV_RS07725, CV_RS07735, CV_RS07740, CV_RS07940, CV_RS07950, CV_RS08175, CV_RS08425, CV_1852, CV_RS09135, CV_RS24315, CV_1951, CV_RS10840, CV_RS10850, CV_RS10880, CV_RS22175, CV_RS11725, CV_RS11730, evgS, hik2, CV_RS12245, CV_RS12555, CV_RS22195, CV_RS22205, CV_RS22260, CV_RS14765, CV_RS22305, CV_RS16065, CV_RS16070, CV_RS17270, CV_RS17275, CV_RS22360, CV_RS21735
PAS-associated, C-terminal, and HPT domain superfamily: pleD, CV_RS00620, CV_RS01865, CV_0542, CV_0812, CV_0841, CV_RS04300, CV_RS05090, CV_RS22040, CV_RS05460, CV_RS05640, CV_RS05845, CV_RS06720, CV_RS07720, CV_RS07725, CV_RS07735, CV_RS07740, CV_RS07940, CV_RS07950, CV_1852, CV_RS09135, CV_RS24315, CV_1951, CV_RS10840, CV_RS10850, CV_RS10880, CV_RS22175, evgS, hik2, CV_RS12245, CV_RS12555, CV_RS22195, CV_RS22205, CV_RS22260, CV_RS14765, CV_RS22305, CV_RS16065, CV_RS16070, CV_RS17270, CV_RS17275, CV_RS22360, CV_RS21735
Motif C-terminal to PAS motifs (likely to contribute to PAS structural domain), and GAF domain: pleD, CV_RS01865, CV_0542, CV_0812, CV_0841, CV_RS04300, CV_RS05090, CV_RS22040, CV_RS05460, CV_RS05640, CV_RS05845, CV_RS06720, CV_RS07725, CV_RS07735, CV_RS07740, CV_RS07940, CV_RS07950, CV_1852, CV_RS09135, CV_RS24315, CV_1951, CV_RS10840, CV_RS10850, CV_RS10880, CV_RS22175, evgS, hik2, CV_RS12245, CV_RS12555, CV_RS22205, CV_RS14765, CV_RS22305, CV_RS16065, CV_RS16070, CV_RS17270, CV_RS17275, CV_RS21735
Motif C-terminal to PAS motifs (likely to contribute to PAS structural domain), and HPT domain superfamily: CV_0542, CV_0812, CV_0841, CV_RS04300, CV_RS05090, CV_RS22040, CV_RS05460, CV_RS05640, CV_RS05845, CV_RS06720, CV_RS07725, CV_RS07735, CV_RS07940, CV_RS07950, CV_1852, CV_RS09135, CV_RS24315, CV_1951, CV_RS10840, CV_RS10850, evgS, hik2, CV_RS12555, CV_RS22205, CV_RS14765, CV_RS22305, CV_RS16070, CV_RS17270, CV_RS17275, CV_RS21735
HPT domain superfamily, and GAF domain: CV_0812, CV_RS04300, CV_RS05090, CV_RS22040, CV_RS05460, CV_RS05640, CV_RS05845, CV_RS07725, CV_RS07735, CV_RS07940, CV_RS07950, CV_1852, CV_RS09135, CV_1951, CV_RS10840, CV_RS10850, evgS, hik2, CV_RS22205, CV_RS14765, CV_RS22305, CV_RS16070, CV_RS17270, CV_RS17275, CV_RS21735
HPT domain superfamily, and GAF domain: CV_RS04300, CV_RS22040, CV_RS05460, CV_RS05845, CV_RS07725, CV_RS07735, CV_RS07940, CV_RS07950, CV_1852, CV_RS09135, CV_1951, CV_RS10840, evgS, hik2, CV_RS22205, CV_RS14765, CV_RS22305, CV_RS16070, CV_RS17270, CV_RS17275
Histidine Phosphotransfer domain, and PAS fold: CV_RS04300, CV_RS22040, CV_RS05845, CV_RS07725, CV_RS07735, CV_RS07940, CV_RS07950, CV_1951, CV_RS10840, evgS, hik2, CV_RS22205, CV_RS22305, CV_RS16070, CV_RS17270
Histidine Phosphotransfer domain: CV_RS04300, CV_RS07725, CV_RS07735, CV_1951, CV_RS10840, evgS, CV_RS22205, CV_RS22305, CV_RS16070, CV_RS17270
Histidine Phosphotransfer domain: CV_RS07725, CV_1951, CV_RS22205, CV_RS22305, CV_RS17270
Diguanylate cyclase/phosphodiesterase, and GAF domain: CV_0812, CV_RS05090, CV_RS05640, CV_RS10850, CV_RS21735
